A KEGG organism pathway
Organism: Arsenophonus apicola ArsBeeUS (Prokaryotes > Bacteria > Enterobacteria > Arsenophonus)
Derived from the reference map by orthology, which does not show that the pathway is active here.
Only part of this genome's gene assignments is listed here.

Reaction sequence 1
1) D-Erythrose 4-phosphate <=> 4-Phospho-D-erythronate. D-Erythrose 4-phosphate + NAD+ + H2O <=> 4-Phospho-D-erythronate + NADH + H+ (R01825, EC 1.2.1.72). Catalysed by D-erythrose 4-phosphate dehydrogenase: epd (LDL57_03075).
2) 4-Phospho-D-erythronate <=> 2-Oxo-3-hydroxy-4-phosphobutanoate. 4-Phospho-D-erythronate + NAD+ <=> 2-Oxo-3-hydroxy-4-phosphobutanoate + NADH + H+ (R04210, EC 1.1.1.290). Catalysed by erythronate-4-phosphate dehydrogenase: pdxB (LDL57_04795).
3) 2-Oxo-3-hydroxy-4-phosphobutanoate <=> O-Phospho-4-hydroxy-L-threonine. O-Phospho-4-hydroxy-L-threonine + 2-Oxoglutarate <=> 2-Oxo-3-hydroxy-4-phosphobutanoate + L-Glutamate (R05085, EC 2.6.1.52). Catalysed by phosphoserine aminotransferase: serC (LDL57_10210).
4) O-Phospho-4-hydroxy-L-threonine => 2-Amino-3-oxo-4-phosphonooxybutyrate. O-Phospho-4-hydroxy-L-threonine + NAD+ <=> 2-Amino-3-oxo-4-phosphonooxybutyrate + NADH + H+ (R05681, EC 1.1.1.262). Catalysed by 4-hydroxythreonine-4-phosphate dehydrogenase: pdxA (LDL57_03885).
5) 2-Amino-3-oxo-4-phosphonooxybutyrate => 3-Amino-2-oxopropyl phosphate. 2-Amino-3-oxo-4-phosphonooxybutyrate <=> 3-Amino-2-oxopropyl phosphate + CO2 (R07406, EC 1.1.1.262). Catalysed by 4-hydroxythreonine-4-phosphate dehydrogenase: pdxA.
6) 3-Amino-2-oxopropyl phosphate => Pyridoxine phosphate. 3-Amino-2-oxopropyl phosphate + 1-Deoxy-D-xylulose 5-phosphate <=> Pyridoxine phosphate + Orthophosphate + 2 H2O (R05838, EC 2.6.99.2). Catalysed by pyridoxine 5-phosphate synthase: pdxJ (LDL57_04345).
7) Pyridoxine phosphate => Pyridoxal phosphate. Pyridoxine phosphate + Oxygen <=> Hydrogen peroxide + Pyridoxal phosphate (R00278, EC 1.4.3.5). Catalysed by pyridoxamine 5'-phosphate oxidase: pdxH (LDL57_07425).

Further reactions
* O-Phospho-4-hydroxy-L-threonine => 4-Hydroxy-L-threonine. O-Phospho-4-hydroxy-L-threonine + H2O <=> 4-Hydroxy-L-threonine + Orthophosphate (R05086, EC 4.2.3.1). Catalysed by threonine synthase: thrC (LDL57_12985).
* Pyridoxal => Pyridoxal phosphate. ATP + Pyridoxal <=> ADP + Pyridoxal phosphate (R00174, EC 2.7.1.35). Catalysed by pyridoxine kinase: pdxY (LDL57_07435).
* Pyridoxine <=> Pyridoxal. Pyridoxine + Oxygen <=> Pyridoxal + Hydrogen peroxide (R01711, EC 1.4.3.5). Catalysed by pyridoxamine 5'-phosphate oxidase: pdxH.
* Pyridoxine => Pyridoxine phosphate. ATP + Pyridoxine <=> ADP + Pyridoxine phosphate (R01909, EC 2.7.1.35). Catalysed by pyridoxine kinase: pdxY.
* Pyridoxamine phosphate => Pyridoxal phosphate. Pyridoxamine phosphate + H2O + Oxygen <=> Pyridoxal phosphate + Ammonia + Hydrogen peroxide (R00277, EC 1.4.3.5). Catalysed by pyridoxamine 5'-phosphate oxidase: pdxH.
* Pyridoxamine <=> Pyridoxal. Pyridoxamine + H2O + Oxygen <=> Pyridoxal + Ammonia + Hydrogen peroxide (R01710, EC 1.4.3.5). Catalysed by pyridoxamine 5'-phosphate oxidase: pdxH.
* Pyridoxamine => Pyridoxamine phosphate. ATP + Pyridoxamine <=> ADP + Pyridoxamine phosphate (R02493, EC 2.7.1.35). Catalysed by pyridoxine kinase: pdxY.

The pathway described above: Vitamin B6 metabolism - Arsenophonus apicola ArsBeeUS
KEGG pathway aet00750
Class: Metabolism > Metabolism of cofactors and vitamins

Modules complete in this genome
* Pyridoxal phosphate biosynthesis, erythrose-4P => pyridoxal-P (M00124)
